Pentose and glucuronate interconversion in Desulfosporosinus acidiphilus SJ4

Class: Carbohydrate metabolism. Proteins placed by automatic annotation (unreviewed entries).

Member: tagaturonate reductase (EC 1.1.1.58). Genes: uxaB (Desaci_1152, I4D313)
  D-altronate + NAD(+) = keto-D-tagaturonate + NADH + H(+) [RHEA:17813]
Member: mannonate dehydratase (EC 4.2.1.8). Genes: uxuA (Desaci_1516, I4D405)
  D-mannonate = 2-dehydro-3-deoxy-D-gluconate + H2O [RHEA:20097]
Member: glucuronate isomerase (EC 5.3.1.12). Genes: uxaC (Desaci_1149, I4D310)
  aldehydo-D-galacturonate = keto-D-tagaturonate [RHEA:27702]
  D-glucuronate = D-fructuronate [RHEA:13049]
